Cellular respiration > oxidative phosphorylation > cytochrome c > CCM cytochrome c maturation system (system I) > CcmE heme chaperone component
Arabidopsis thaliana, MapMan bin assignment (Mercator4 X4, Ensembl Plants 39)

Identifier: 2.4.4.2.4
Parent bin: Cellular respiration > oxidative phosphorylation > cytochrome c > CCM cytochrome c maturation system (system I)

Genes assigned to this bin (1):
- G1 (transmembrane protein G1P-related 1)
